beta-Lactam resistance - Anoxybacillus flavithermus
KEGG pathway afl01501
Organism: Anoxybacillus flavithermus (Prokaryotes > Bacteria > Bacilli > Anoxybacillus)
Genes are placed on KEGG's reference pathway by orthology. The organism may not use every step.
Class: Human Diseases > Drug resistance: antimicrobial

The beta-lactam antibiotics are the most widely used group of antibiotics, which exert their effect by interfering with the structural crosslinking of peptidoglycans in bacterial cell walls. Over the past decades, a rapid increase in the number of beta-lactam-resistant clinical isolates is observed. Bacterial resistance to beta-lactam antibiotics can be achieved by any of the following strategies: producing inactivating enzymes called beta-lactamases, altering the beta-lactam targets of penicillin-binding proteins (PBPs), reducing transport of beta-lactams into the periplasmic space via changes in porins, and using the mechanisms for exclusion of beta-lactams by way of efflux pumps. Resistance may result from intrinsic properties of organisms, through gene mutations, and through plasmid- and transposon-specified genes.

[Interactions and regulation (reference wiring, genes placed by orthology)]
- Key: -> activation, -| inhibition, => induced expression, =| repressed expression, --- binding, -+- dissociation, ..> indirect effect, -/- lost interaction, ... state change.
- beta-Lactam antibiotics -| ponA; Aflv_0463 [pbp1b]; Aflv_2665 [acrB]
- beta-Lactam antibiotics -> dppE group (dppE, oppB, oppC, oppD, oppF) (indirect effect)

[Genes]
- dppE (Aflv_2133): ABC-type oligopeptide transport system, periplasmic component [K15580]
- oppB (Aflv_2132): ABC-type oligopeptide transport system, permease component [K15581]
- oppC (Aflv_2131): ABC-type oligopeptide transport system, permease component [K15582]
- oppD (Aflv_2130): ABC-type oligopeptide transport system, ATPase component [K15583]
- oppF (Aflv_2129): ABC-type oligopeptide transport system, ATPase component [K10823]
- Aflv_2665: Cation/multidrug efflux pump [K18138]
- ponA (Aflv_1139): Membrane carboxypeptidase (penicillin-binding protein) [K05366; EC 2.4.99.28, 3.4.16.4]
- Aflv_0463: Membrane carboxypeptidase (penicillin-binding protein) fused to uncharacterized domain [K03693]
